AGORA2 Helicobacter canis NCTC 12740: Glycolysis/gluconeogenesis
Organism: Helicobacter canis NCTC 12740
14 reactions and 15 genes.
Reactions are grouped by the subsystem they have in other AGORA2 strains.

- Acetate + ATP + CoA => Acetyl-CoA + AMP + Diphosphate in the cytoplasm. Acetyl Coenzyme A Synthetase (EC 6.2.1.1), encoded by HMPREF2087_RS02935.
- Ethanol + NAD+ <=> Acetaldehyde + H+ + NADH in the cytoplasm. alcohol dehydrogenase (ethanol) (EC 1.1.1.1, 1.1.1.71), encoded by HMPREF2087_RS05175 or HMPREF2087_RS09815.
- D-Glycerate 2-phosphate <=> H2O + Phosphoenolpyruvate in the cytoplasm. Enolase (EC 4.2.1.11), encoded by HMPREF2087_RS02950.
- D-Fructose 1,6-bisphosphate <=> Dihydroxyacetone phosphate + Glyceraldehyde 3-phosphate in the cytoplasm. Fructose-Bisphosphate Aldolase (EC 4.1.2.13), encoded by HMPREF2087_RS02975.
- Dihydroxyacetone phosphate <=> Glyceraldehyde 3-phosphate in the cytoplasm. Triose-Phosphate Isomerase (EC 5.3.1.1), encoded by HMPREF2087_RS02570.
- Glyceraldehyde 3-phosphate + NAD+ + phosphate <=> 3-Phospho-D-glyceroyl phosphate + H+ + NADH in the cytoplasm. Glyceraldehyde-3-Phosphate Dehydrogenase (EC 1.2.1.12, 1.2.1.59), encoded by HMPREF2087_RS03325 or HMPREF2087_RS03465.
- 3-Phospho-D-glyceroyl phosphate + H2O => 3-Phospho-D-glycerate + H+ + phosphate in the cytoplasm. Acylphosphatase (EC 3.6.1.7), encoded by HMPREF2087_RS00850.
- 3-Phospho-D-glycerate + ATP <=> 3-Phospho-D-glyceroyl phosphate + ADP in the cytoplasm. Phosphoglycerate Kinase (EC 2.7.2.3), encoded by HMPREF2087_RS09040.
- D-Glycerate 2-phosphate <=> 3-Phospho-D-glycerate in the cytoplasm. Phosphoglycerate Mutase (EC 5.4.2.1, 5.4.2.11, 5.4.2.12), encoded by HMPREF2087_RS03175.
- D-Fructose 1,6-bisphosphate + H2O => D-Fructose 6-phosphate + phosphate in the cytoplasm. Fructose-Bisphosphatase (EC 3.1.3.11), encoded by HMPREF2087_RS06040.
- beta-D-glucose 6-phosphate <=> D-Fructose 6-phosphate in the cytoplasm. beta-D-Glucose 6-phosphate ketol-isomerase (EC 5.3.1.9), encoded by HMPREF2087_RS03320.
- D-Glucose 6-phosphate <=> D-Fructose 6-phosphate in the cytoplasm. Glucose-6-Phosphate Isomerase (EC 5.3.1.9), encoded by HMPREF2087_RS03320.
- D-Glucose 1-phosphate <=> D-Glucose 6-phosphate in the cytoplasm. Phosphoglucomutase (EC 5.4.2.2, 5.4.2.5, 5.4.2.8), encoded by HMPREF2087_RS08535.
- ATP + H2O + Pyruvate => AMP + 2 H+ + Phosphoenolpyruvate + phosphate in the cytoplasm. phosphoenolpyruvate synthase (EC 2.7.9.2), encoded by HMPREF2087_RS08955.

Genes: HMPREF2087_RS02935, HMPREF2087_RS00850, HMPREF2087_RS05175, HMPREF2087_RS09815, HMPREF2087_RS02950, HMPREF2087_RS02975, HMPREF2087_RS06040, HMPREF2087_RS03320, HMPREF2087_RS03325, HMPREF2087_RS03465, HMPREF2087_RS09040, HMPREF2087_RS03175, HMPREF2087_RS08535, HMPREF2087_RS08955, HMPREF2087_RS02570